Complex: Predicted complex DOP1A-GPR17-IFRD1-SACS
Organism: Homo sapiens
Complex Portal accession: CPX-21228

Components:
1. IFRD1 (Interferon-related developmental regulator 1, UniProt O00458)
2. GPR17 (Uracil nucleotide/cysteinyl leukotriene receptor, UniProt Q13304)
3. DOP1A (Protein DOP1A, UniProt Q5JWR5)
4. SACS (Sacsin, UniProt Q9NZJ4)

hu.MAP: huMAP3_13513.1
Evidence: machine learning method evidence used in automatic assertion (ECO:0008004)